TNIP1: predicted functional interactions
Reactome functional interaction network. Organism: Homo sapiens.

- TNIP1 has a predicted functional interaction (classifier score) with CDK13 (0.89), EIF4A1 (0.89), H1-2 (0.89), H1-3 (0.89), H1-4 (0.89), H2AZ1 (0.91), HDAC1 (0.89), HMGB2 (0.89), MYD88 (0.91), RPL35 (0.89), RPS3A (0.89), RPS8 (0.89), SMARCA4 (0.89), TADA2B (0.89), TAF4 (0.89), TANK (0.89), TCEA2 (0.89), TCEANC (0.89), TCEANC2 (0.89), TNF (0.91), TNFRSF1A (0.91), TNIP2 (0.89).